EMBL GEMs Streptomyces turgidiscabies Car8: Folate Metabolism
Organism: Streptomyces turgidiscabies Car8
15 reactions and 15 genes.
The model file names no subsystems; reactions are grouped by the subsystem or pathway that their identifiers have in BiGG, VMH, KEGG or MetaCyc, so a group may be only a fragment of its pathway.

- Glycolaldehyde + H2O + NAD+ -> Glycolate + 2 H+ + NADH in the cytosol. Glycolaldehyde dehydrogenase (EC 1.2.1.21), encoded by PV735_RS08580 or PV735_RS41010 or PV735_RS35305.
- ATP + 2 Amino 4 hydroxy 6 hydroxymethyl 7 8 dihydropteridine -> AMP + H+ + 2 Amino 4 hydroxy 6 hydroxymethyl 7 8 dihydropteridine diphosphate in the cytosol. 2-amino-4-hydroxy-6-hydroxymethyldihydropteridine diphosphokinase, encoded by folK.
- 4-Aminobenzoate + 2 Amino 4 hydroxy 6 hydroxymethyl 7 8 dihydropteridine diphosphate -> Dihydropteroate + Diphosphate in the cytosol. Dihydropteroate synthase (EC 2.5.1.15), encoded by folP or WP_006382496.1.
- 5,10-Methylenetetrahydrofolate + NADP+ <-> 5,10-Methenyltetrahydrofolate + NADPH in the cytosol. Methylenetetrahydrofolate dehydrogenase (NADP) (EC 1.5.1.5), encoded by PV735_RS04045 or PV735_RS44575 or PV735_RS34740.
- H2O + 5,10-Methenyltetrahydrofolate <-> 10-Formyltetrahydrofolate + H+ in the cytosol. Methenyltetrahydrofolate cyclohydrolase (EC 3.5.4.9), encoded by PV735_RS04045 or PV735_RS44575 or PV735_RS34740.
- 10-Formyltetrahydrofolate + H2O -> Formate + H+ + 5,6,7,8-Tetrahydrofolate in the cytosol. Formyltetrahydrofolate deformylase (EC 3.5.1.10), encoded by purU or purU or purU.
- H2O + 5,10-Methenyltetrahydrofolate -> 5-Formyltetrahydrofolate + H+ in the cytosol. Tetrahydrofolate aminomethyltransferase (EC 2.1.2.10), encoded by PV735_RS34855.
- 5-Formyltetrahydrofolate + H+ -> H2O + 5,10-Methenyltetrahydrofolate in the cytosol. Aminomethyltransferase (EC 2.1.2.10), encoded by PV735_RS11750.
- 5-Formyltetrahydrofolate + ATP -> ADP + 5,10-Methenyltetrahydrofolate + Phosphate in the cytosol. 5 formethyltetrahydrofolate cyclo ligase (EC 6.3.3.2), encoded by PV735_RS11750.
- 5,10-Methylenetetrahydrofolate + NAD+ -> 5,10-Methenyltetrahydrofolate + NADH in the cytosol. Methylenetetrahydrofolate dehydrogenase  NAD (EC 1.5.1.15), encoded by PV735_RS04045 or PV735_RS34740.
- 2 H+ + 5,10-Methylenetetrahydrofolate + NADH -> 5-Methyltetrahydrofolate + NAD+ in the cytosol. 5,10-methylenetetrahydrofolate reductase (NADH) (EC 1.5.1.20), encoded by metF.
- H+ + 5,10-Methylenetetrahydrofolate + NADH -> 5-Methyltetrahydrofolate + NAD+ in the cytosol. 5,10-methylenetetrahydrofolate reductase (NADH) (EC 1.5.1.20), encoded by metF.
- 2 H+ + 5,10-Methylenetetrahydrofolate + NADPH -> 5-Methyltetrahydrofolate + NADP+ in the cytosol. 5 10 methylenetetrahydrofolatereductase  NADPH (EC 1.5.1.20), encoded by PV735_RS44565 or metF.
- 7,8-Dihydrofolate + NADP+ <-> NADPH + Folate in the cytosol. Dihydrofolate reductase, encoded by PV735_RS07100.
- NADPH + Folate -> 7,8-Dihydrofolate + NADP+ in the cytosol. Folate reductase (EC 1.5.1.3), encoded by PV735_RS07100.

Genes: PV735_RS07100, folP, WP_006382496.1, PV735_RS11750, purU, PV735_RS08580, PV735_RS41010, PV735_RS35305, folK, PV735_RS04045, PV735_RS44575, PV735_RS34740, metF, PV735_RS44565, PV735_RS34855